49283.16 (emmamglass/ProbioticsAndWomensHealth): Thiamine metabolism
Organism: Paenibacillus thiaminolyticus
12 reactions and 21 genes.
The model file names no subsystems; reactions are grouped by the subsystem or pathway that their identifiers have in BiGG, VMH, KEGG or MetaCyc, so a group may be only a fragment of its pathway.
The model names genes by KEGG entries, such as ppy:PPE_03734. These are probably homologs, not this organism's own genes.

1. Hydroxymethylpyrimidine Kinase (Phosphorylating) (rxn28046_c), EC 2.7.1.49
   ATP + Toxopyrimidine <=> ADP + H+ + 4-Amino-5-phosphomethyl-2-methylpyrimidine  (cytosol)
   Genes: ppy:PPE_03734

2. Hydroxymethylpyrimidine Phosphokinase (rxn28109_c), EC 2.7.4.7
   4-Amino-5-phosphomethyl-2-methylpyrimidine + ATP <=> ADP + 4-Amino-2-methyl-5-diphosphomethylpyrimidine  (cytosol)
   Genes: ppy:PPE_03734

3. Tmp-Ppase (rxn29006_c), EC 2.5.1.3
   4-Methyl-5--2-phosphoethyl-thiazole + 4-Amino-2-methyl-5-diphosphomethylpyrimidine + H+ <=> Thiamine phosphate + PPi  (cytosol)
   Genes: apak:AP3564_04275

4. Rxnqt-4191.D (rxn33098_c), EC 3.1.3.-, 3.1.3.100, 3.1.3.2
   H2O + Thiamine phosphate => Thiamin + Phosphate + H+  (cytosol)
   Genes: clb:Clo1100_0899 or pchi:PC41400_22990 or psab:PSAB_11145 or llm:llmg_1854 or psuu:Psuf_007680 or cth:Cthe_1516 or prs:B9H02_09345 or pmq:PM3016_7287 or keb:GXN75_11445

5. Thiamine Pyrophosphokinase (rxn32226_c), EC 2.7.6.2
   ATP + Thiamin <=> AMP + TPP + H+  (cytosol)
   Genes: pprt:ET464_06110

6. Thiamin Diphosphate Phosphohydrolase (rxn31790_c), EC 3.6.1.15
   H2O + TPP <=> Phosphate + H+ + Thiamine phosphate  (cytosol)
   Genes: clb:Clo1100_0899 or psab:PSAB_11145 or psuu:Psuf_007680 or cth:Cthe_1516 or gym:GYMC10_4490 or prs:B9H02_09345 or pmq:PM3016_7287

7. ATP:thiamin-phosphate phosphotransferase (rxn38718_c), EC 2.7.4.16
   ATP + Thiamine phosphate => ADP + TPP  (cytosol)
   Genes: pchi:PC41400_04875

8. ATP:thiamine phosphotransferase (rxn01538_c), EC 2.7.1.89
   ADP + Thiamine phosphate => ATP + Thiamin  (cytosol)
   Genes: mthd:A3224_15630 or mdi:METDI2432 or mch:Mchl_2091

9. Thiaminase I (rxn27288_c), EC 2.5.1.2
   Pyridine + Thiamin <=> Heteropyrithiamine + 4-Methyl-5--2-hydroxyethyl-thiazole  (cytosol)
   Genes: cbl:CLK_0178

10. Thiamin Hydrolase (rxn32104_c), EC 3.5.99.2
   Toxopyrimidine + 4-Methyl-5--2-hydroxyethyl-thiazole => H2O + Thiamin  (cytosol)
   Genes: saca:FFV09_16040

11. Hydroxyethylthiazole Kinase (rxn31983_c), EC 2.7.1.50
   ATP + 4-Methyl-5--2-hydroxyethyl-thiazole <=> ADP + H+ + 4-Methyl-5--2-phosphoethyl-thiazole  (cytosol)
   Genes: plen:EIM92_21800

12. 1-Deoxy-D-Xylulose-5-Phosphate Synthase (rxn27845_c), EC 2.2.1.7
   Pyruvate + H+ + Glyceraldehyde3-phosphate => CO2 + 1-deoxy-D-xylulose5-phosphate  (cytosol)
   Genes: pbj:VN24_25210

Genes: apak:AP3564_04275, clb:Clo1100_0899, pchi:PC41400_22990, psab:PSAB_11145, llm:llmg_1854, psuu:Psuf_007680, cth:Cthe_1516, prs:B9H02_09345, pmq:PM3016_7287, keb:GXN75_11445, gym:GYMC10_4490, saca:FFV09_16040, pchi:PC41400_04875, ppy:PPE_03734, pbj:VN24_25210, pprt:ET464_06110, mthd:A3224_15630, mdi:METDI2432, mch:Mchl_2091, cbl:CLK_0178, plen:EIM92_21800